Folate biosynthesis - Brevibacillus laterosporus
KEGG pathway blr00790
Organism: Brevibacillus laterosporus (Prokaryotes > Bacteria > Bacilli > Brevibacillus)
The steps and any description are KEGG's general ones. This genome's genes are matched to them by orthology.
Class: Metabolism > Metabolism of cofactors and vitamins

PreQ1 biosynthesis, GTP => 7-Aminomethyl-7-deazaguanine (module M00988, complete in this genome)
(1) GTP => Formamidopyrimidine nucleoside triphosphate. GTP + H2O <=> Formamidopyrimidine nucleoside triphosphate (R00428, EC 3.5.4.16). Catalysed by GTP cyclohydrolase IA: BRLA_c018890.
(2) Formamidopyrimidine nucleoside triphosphate => 2,5-Diaminopyrimidine nucleoside triphosphate. Formamidopyrimidine nucleoside triphosphate + H2O <=> 2,5-Diaminopyrimidine nucleoside triphosphate + Formate (R05046, EC 3.5.4.16). Catalysed by GTP cyclohydrolase IA: BRLA_c018890.
(3) 2,5-Diaminopyrimidine nucleoside triphosphate <=> 2,5-Diamino-6-(5'-triphosphoryl-3',4'-trihydroxy-2'-oxopentyl)-amino-4-oxopyrimidine (R05048, EC 3.5.4.16). Catalysed by GTP cyclohydrolase IA: BRLA_c018890.
(4) 2,5-Diamino-6-(5'-triphosphoryl-3',4'-trihydroxy-2'-oxopentyl)-amino-4-oxopyrimidine => 7,8-Dihydroneopterin 3'-triphosphate. 7,8-Dihydroneopterin 3'-triphosphate + H2O <=> 2,5-Diamino-6-(5'-triphosphoryl-3',4'-trihydroxy-2'-oxopentyl)-amino-4-oxopyrimidine (R04639, EC 3.5.4.16). Catalysed by GTP cyclohydrolase IA: BRLA_c018890.
(5) 7,8-Dihydroneopterin 3'-triphosphate => 6-Carboxy-5,6,7,8-tetrahydropterin. 7,8-Dihydroneopterin 3'-triphosphate + H2O <=> 6-Carboxy-5,6,7,8-tetrahydropterin + Acetaldehyde + Triphosphate (R09959, EC 4.1.2.50). Catalysed by 6-pyruvoyltetrahydropterin/6-carboxytetrahydropterin synthase: queD (BRLA_c006290).
(6) 6-Carboxy-5,6,7,8-tetrahydropterin => 7-Carboxy-7-carbaguanine. 6-Carboxy-5,6,7,8-tetrahydropterin <=> 7-Carboxy-7-carbaguanine + Ammonia (R10002, EC 4.3.99.3). Catalysed by 7-carboxy-7-deazaguanine synthase: queE (BRLA_c006300).
(7) 7-Carboxy-7-carbaguanine => 7-Cyano-7-carbaguanine. 2 ATP + Ammonia + 7-Carboxy-7-carbaguanine <=> 2 AMP + 2 Diphosphate + 7-Cyano-7-carbaguanine (R09978, EC 6.3.4.20). Catalysed by 7-cyano-7-deazaguanine synthase: queC (BRLA_c006280).
(8) 7-Cyano-7-carbaguanine => 7-Aminomethyl-7-carbaguanine. 7-Aminomethyl-7-carbaguanine + 2 NADP+ <=> 7-Cyano-7-carbaguanine + 2 NADPH + 2 H+ (R07605, EC 1.7.1.13). Catalysed by 7-cyano-7-deazaguanine reductase: BRLA_c006310.

Molybdenum cofactor biosynthesis, GTP => molybdenum cofactor (module M00880, complete in this genome)
(1) GTP => (8S)-3',8-Cyclo-7,8-dihydroguanosine 5'-triphosphate. GTP + S-Adenosyl-L-methionine + Reduced acceptor <=> (8S)-3',8-Cyclo-7,8-dihydroguanosine 5'-triphosphate + 5'-Deoxyadenosine + L-Methionine + Acceptor (R09394, EC 4.1.99.22). Catalysed by GTP 3',8-cyclase: BRLA_c045130.
(2) (8S)-3',8-Cyclo-7,8-dihydroguanosine 5'-triphosphate => Precursor Z. (8S)-3',8-Cyclo-7,8-dihydroguanosine 5'-triphosphate + H2O <=> Precursor Z + Diphosphate (R11372, EC 4.6.1.17). Catalysed by cyclic pyranopterin monophosphate synthase: moaC (BRLA_c039350).
(3) Precursor Z => Molybdopterin. Precursor Z + 2 Thiocarboxy-[sulfur-carrier protein] <=> Molybdopterin + 2 Sulfur-carrier protein (R09395, EC 2.8.1.12). Catalysed by MoaE-MoaD fusion protein: BRLA_c039360.
(4) Molybdopterin => Adenylated molybdopterin. ATP + Molybdopterin <=> Diphosphate + Adenylated molybdopterin (R09726, EC 2.7.7.75). Catalysed by molybdopterin adenylyltransferase: moaB (BRLA_c011010); molybdopterin adenylyltransferase: BRLA_c004400.
(5) Adenylated molybdopterin => Molybdoenzyme molybdenum cofactor. Adenylated molybdopterin + Molybdate <=> Molybdoenzyme molybdenum cofactor + AMP + H2O (R09735, EC 2.10.1.1). Catalysed by molybdopterin molybdotransferase: BRLA_c045140.

Tetrahydrofolate biosynthesis, GTP => THF (module M00126, partly present)
(1) GTP => Formamidopyrimidine nucleoside triphosphate. Reaction R00428 (BRLA_c018890), as in step 1 of module M00988.
(2) Formamidopyrimidine nucleoside triphosphate => 2,5-Diaminopyrimidine nucleoside triphosphate. Reaction R05046 (BRLA_c018890), as in step 2 of module M00988.
(3) 2,5-Diaminopyrimidine nucleoside triphosphate => 2,5-Diamino-6-(5'-triphosphoryl-3',4'-trihydroxy-2'-oxopentyl)-amino-4-oxopyrimidine. Reaction R05048 (BRLA_c018890), as in step 3 of module M00988.
(4) 2,5-Diamino-6-(5'-triphosphoryl-3',4'-trihydroxy-2'-oxopentyl)-amino-4-oxopyrimidine => 7,8-Dihydroneopterin 3'-triphosphate. Reaction R04639 (BRLA_c018890), as in step 4 of module M00988.
(5) 7,8-Dihydroneopterin 3'-triphosphate => Dihydroneopterin phosphate. Reaction R04638. No gene is listed for this step.
(6) Dihydroneopterin phosphate => 7,8-Dihydroneopterin. Reaction R04621. No gene is listed for this step.
(7) 7,8-Dihydroneopterin => 6-(Hydroxymethyl)-7,8-dihydropterin. 7,8-Dihydroneopterin <=> Glycolaldehyde + 6-(Hydroxymethyl)-7,8-dihydropterin (R03504, EC 4.1.2.25). Catalysed by 7,8-dihydroneopterin aldolase/epimerase/oxygenase: BRLA_c001300.
(8) 6-(Hydroxymethyl)-7,8-dihydropterin => 6-Hydroxymethyl-7,8-dihydropterin diphosphate. ATP + 6-(Hydroxymethyl)-7,8-dihydropterin <=> AMP + 6-Hydroxymethyl-7,8-dihydropterin diphosphate (R03503, EC 2.7.6.3). Catalysed by 2-amino-4-hydroxy-6-hydroxymethyldihydropteridine diphosphokinase: BRLA_c001310.
(9) From the product of step 7: 6-(Hydroxymethyl)-7,8-dihydropterin => Dihydropteroate. 6-(Hydroxymethyl)-7,8-dihydropterin + 4-Aminobenzoate <=> Dihydropteroate + H2O (R03066, EC 2.5.1.15). Catalysed by dihydropteroate synthase: BRLA_c001290.
(10) From the product of step 8: 6-Hydroxymethyl-7,8-dihydropterin diphosphate => Dihydropteroate. 6-Hydroxymethyl-7,8-dihydropterin diphosphate + 4-Aminobenzoate <=> Diphosphate + Dihydropteroate (R03067, EC 2.5.1.15). Catalysed by dihydropteroate synthase: BRLA_c001290.
(11) Dihydropteroate => Dihydrofolate. ATP + Dihydropteroate + L-Glutamate <=> ADP + Orthophosphate + Dihydrofolate (R02237, EC 6.3.2.12, 6.3.2.17). Catalysed by dihydrofolate synthase / folylpolyglutamate synthase: BRLA_c012360.
(12) Dihydrofolate <=> Tetrahydrofolate. Tetrahydrofolate + NAD+ <=> Dihydrofolate + NADH + H+ (R00936, EC 1.5.1.3). Catalysed by dihydrofolate reductase: BRLA_c028580. Alternatively: Tetrahydrofolate + NADP+ <=> Dihydrofolate + NADPH + H+ (R00939, EC 1.5.1.3). Catalysed by dihydrofolate reductase: BRLA_c028580.

Further reactions
* GTP => 2,5-Diamino-6-(5-phospho-D-ribosylamino)pyrimidin-4(3H)-one. GTP + 4 H2O <=> Formate + 2,5-Diamino-6-(5-phospho-D-ribosylamino)pyrimidin-4(3H)-one + 2 Orthophosphate (R00425, EC 3.5.4.25). Catalysed by 3,4-dihydroxy 2-butanone 4-phosphate synthase / GTP cyclohydrolase II: ribBA (BRLA_c022210).
* 7,8-Dihydroneopterin 3'-triphosphate => 6-Pyruvoyltetrahydropterin. 7,8-Dihydroneopterin 3'-triphosphate <=> 6-Pyruvoyltetrahydropterin + Triphosphate (R04286, EC 4.2.3.12). Catalysed by 6-pyruvoyltetrahydropterin/6-carboxytetrahydropterin synthase: queD.
* 7,8-Dihydroneopterin => 7,8-Dihydroxanthopterin. 7,8-Dihydroneopterin + Oxygen <=> 7,8-Dihydroxanthopterin + Formate + Glycolaldehyde (R11037, EC 1.13.11.81). Catalysed by 7,8-dihydroneopterin aldolase/epimerase/oxygenase: BRLA_c001300.
* 7,8-Dihydroneopterin <=> 7,8-Dihydromonapterin (R11073, EC 5.1.99.8). Catalysed by 7,8-dihydroneopterin aldolase/epimerase/oxygenase: BRLA_c001300.
* Dihydrofolate <=> Folate. Dihydrofolate + NAD+ <=> Folate + NADH + H+ (R02235, EC 1.5.1.3). Catalysed by dihydrofolate reductase: BRLA_c028580.
* Folate => Tetrahydrofolate. Tetrahydrofolate + 2 NAD+ <=> Folate + 2 NADH + 2 H+ (R00937, EC 1.5.1.3). Catalysed by dihydrofolate reductase: BRLA_c028580.
* Tetrahydrofolate <=> THF-L-glutamate. ATP + Tetrahydrofolate + L-Glutamate <=> ADP + Orthophosphate + THF-L-glutamate (R00942, EC 6.3.2.17). Catalysed by dihydrofolate synthase / folylpolyglutamate synthase: BRLA_c012360.
* Folate => Tetrahydrofolate. Tetrahydrofolate + 2 NADP+ <=> Folate + 2 NADPH + 2 H+ (R00940, EC 1.5.1.3). Catalysed by dihydrofolate reductase: BRLA_c028580.
* Dihydrofolate <=> Folate. Dihydrofolate + NADP+ <=> Folate + NADPH + H+ (R02236, EC 1.5.1.3). Catalysed by dihydrofolate reductase: BRLA_c028580.
* Tetrahydrobiopterin => 4a-Hydroxytetrahydrobiopterin. L-Phenylalanine + Tetrahydrobiopterin + Oxygen <=> L-Tyrosine + 4a-Hydroxytetrahydrobiopterin (R07211, EC 1.14.16.1). Catalysed by phenylalanine-4-hydroxylase: BRLA_c028110, BRLA_c037180.
* 7,8-Dihydrobiopterin => Tetrahydrobiopterin. Tetrahydrobiopterin + NADP+ <=> 7,8-Dihydrobiopterin + NADPH + H+ (R11765, EC 1.5.1.3). Catalysed by dihydrofolate reductase: BRLA_c028580.
* Molybdoenzyme molybdenum cofactor => Guanylyl molybdenum cofactor. Molybdoenzyme molybdenum cofactor + GTP <=> Guanylyl molybdenum cofactor + Diphosphate (R11581, EC 2.7.7.77). Catalysed by molybdenum cofactor guanylyltransferase: BRLA_c003500.
* Molybdoenzyme molybdenum cofactor => Cytidylyl molybdenum cofactor. Molybdoenzyme molybdenum cofactor + CTP <=> Cytidylyl molybdenum cofactor + Diphosphate (R11582, EC 2.7.7.76). Catalysed by molybdenum cofactor cytidylyltransferase: pucB (BRLA_c021170).
* Chorismate => 4-Amino-4-deoxychorismate. Chorismate + L-Glutamine <=> 4-Amino-4-deoxychorismate + L-Glutamate (R01716, EC 2.6.1.85). Catalysed by para-aminobenzoate synthetase component II: BRLA_c026600; para-aminobenzoate synthetase component I: BRLA_c026610.
* 4-Amino-4-deoxychorismate => 4-Aminobenzoate. 4-Amino-4-deoxychorismate <=> 4-Aminobenzoate + Pyruvate (R05553, EC 4.1.3.38). Catalysed by 4-amino-4-deoxychorismate lyase: BRLA_c001280.
* Chorismate => 4-Amino-4-deoxychorismate. Chorismate + 2 L-Glutamine + H2O <=> 4-Amino-4-deoxychorismate + 2 L-Glutamate + Ammonia (R12939, EC 2.6.1.123). Catalysed by 4-amino-4-deoxychorismate synthase (2-amino-4-deoxychorismate-forming) component II: BRLA_c001270.
* THF-polyglutamate <=> THF-polyglutamate. ATP + THF-polyglutamate(n) + L-Glutamate <=> ADP + Orthophosphate + THF-polyglutamate(n+1) (R04241, EC 6.3.2.17). Catalysed by dihydrofolate synthase / folylpolyglutamate synthase: BRLA_c012360.

Modules complete in this genome
* Molybdenum cofactor biosynthesis, GTP => molybdenum cofactor (M00880)
* PreQ1 biosynthesis, GTP => 7-Aminomethyl-7-deazaguanine (M00988)
